Lysine biosynthesis - Melioribacter roseus
KEGG pathway mro00300
Organism: Melioribacter roseus (Prokaryotes > Bacteria > Ignavibacteriota > Melioribacter)
Projected from a reference pathway through KEGG orthologs, so not all of it need apply to this organism.
Class: Metabolism > Amino acid metabolism

## Lysine biosynthesis, mediated by LysW, 2-aminoadipate => lysine (module M00031, partly present)
Step 1: L-2-Aminoadipate => LysW-gamma-L-alpha-aminoadipate. L-2-Aminoadipate + alpha-Aminoadipate carrier protein LysW + ATP <=> LysW-gamma-L-alpha-aminoadipate + ADP + Orthophosphate (R09775, EC 6.3.2.43). Catalysed by [lysine-biosynthesis-protein LysW]---L-2-aminoadipate ligase: MROS_0165.
Step 2: LysW-gamma-L-alpha-aminoadipate => LysW-gamma-L-alpha-aminoadipyl 6-phosphate. LysW-gamma-L-alpha-aminoadipate + ATP <=> LysW-gamma-L-alpha-aminoadipyl 6-phosphate + ADP (R09776, EC 2.7.2.17). Catalysed by [amino group carrier protein]-L-2-aminoadipate/L-glutamate 6-kinase: MROS_0162.
Step 3: LysW-gamma-L-alpha-aminoadipyl 6-phosphate => LysW-gamma-L-alpha-aminoadipate 6-semialdehyde. LysW-gamma-L-alpha-aminoadipyl 6-phosphate + NADPH + H+ <=> LysW-gamma-L-alpha-aminoadipate 6-semialdehyde + NADP+ + Orthophosphate (R09777, EC 1.2.1.103). Catalysed by [amino group carrier protein]-6-phospho-L-2-aminoadipate/5-phospho-L-glutamate reductase: MROS_0164.
Step 4: LysW-gamma-L-alpha-aminoadipate 6-semialdehyde => LysW-gamma-L-lysine. LysW-gamma-L-alpha-aminoadipate 6-semialdehyde + L-Glutamate <=> LysW-gamma-L-lysine + 2-Oxoglutarate (R09778, EC 2.6.1.118). Catalysed by [amino-group carrier protein]-gamma-(L-lysyl/L-ornithyl)-L-glutamate aminotransferase: MROS_0161.
Step 5: LysW-gamma-L-lysine => L-Lysine. Reaction R09779. No gene is listed for this step.

## Further reactions
- (Z)-But-1-ene-1,2,4-tricarboxylate <=> Homoisocitrate. Homoisocitrate <=> (Z)-But-1-ene-1,2,4-tricarboxylate + H2O (R04371, EC 4.2.1.36). Catalysed by homoaconitate hydratase: MROS_2220.
- L-Aspartate => 4-Phospho-L-aspartate. ATP + L-Aspartate <=> ADP + 4-Phospho-L-aspartate (R00480, EC 2.7.2.4). Catalysed by aspartate kinase: MROS_1132; bifunctional aspartokinase / homoserine dehydrogenase 1: MROS_1524.
- 4-Phospho-L-aspartate => L-Aspartate 4-semialdehyde. L-Aspartate 4-semialdehyde + Orthophosphate + NADP+ <=> 4-Phospho-L-aspartate + NADPH + H+ (R02291, EC 1.2.1.11). Catalysed by aspartate-semialdehyde dehydrogenase: MROS_1133.
- LL-2,6-Diaminoheptanedioate <=> meso-2,6-Diaminoheptanedioate (R02735, EC 5.1.1.7). Catalysed by diaminopimelate epimerase: MROS_2285.
- meso-2,6-Diaminoheptanedioate => UDP-N-acetylmuramoyl-L-alanyl-gamma-D-glutamyl-meso-2,6-diaminopimelate. ATP + UDP-N-acetylmuramoyl-L-alanyl-D-glutamate + meso-2,6-Diaminoheptanedioate <=> ADP + Orthophosphate + UDP-N-acetylmuramoyl-L-alanyl-gamma-D-glutamyl-meso-2,6-diaminopimelate (R02788, EC 6.3.2.13). Catalysed by UDP-N-acetylmuramoyl-L-alanyl-D-glutamate--2,6-diaminopimelate ligase: MROS_0318.
- UDP-N-acetylmuramoyl-L-alanyl-gamma-D-glutamyl-meso-2,6-diaminopimelate => UDP-N-acetylmuramoyl-L-alanyl-D-glutamyl-6-carboxy-L-lysyl-D-alanyl-D-alanine. ATP + UDP-N-acetylmuramoyl-L-alanyl-gamma-D-glutamyl-meso-2,6-diaminopimelate + D-Alanyl-D-alanine <=> ADP + Orthophosphate + UDP-N-acetylmuramoyl-L-alanyl-D-glutamyl-6-carboxy-L-lysyl-D-alanyl-D-alanine (R04617, EC 6.3.2.10). Catalysed by UDP-N-acetylmuramoyl-tripeptide--D-alanyl-D-alanine ligase: MROS_0317.
- L-Homoserine <=> L-Aspartate 4-semialdehyde. L-Homoserine + NAD+ <=> L-Aspartate 4-semialdehyde + NADH + H+ (R01773, EC 1.1.1.3). Catalysed by homoserine dehydrogenase: MROS_0241; bifunctional aspartokinase / homoserine dehydrogenase 1: MROS_1524.
- L-Homoserine <=> L-Aspartate 4-semialdehyde. L-Homoserine + NADP+ <=> L-Aspartate 4-semialdehyde + NADPH + H+ (R01775, EC 1.1.1.3). Catalysed by homoserine dehydrogenase: MROS_0241; bifunctional aspartokinase / homoserine dehydrogenase 1: MROS_1524.

## Other genes on the map
- MROS_0167: lysine biosynthesis protein LysW [K05826]
